Pathway: Nucleotide excision repair - Mycolicibacterium pallens
KEGG pathway mpae03420
Organism: Mycolicibacterium pallens (Prokaryotes > Bacteria > Actinomycetota > Mycolicibacterium)
Genes are placed on KEGG's reference pathway by orthology. The organism may not use every step.
Class: Genetic Information Processing > Replication and repair

[Genes]
  mfd (K0O64_23150): transcription-repair coupling factor [K03723; EC 5.6.2.4]
  uvrA (K0O64_17250): excinuclease ABC subunit UvrA [K03701]
  K0O64_29080: excinuclease ABC subunit UvrA [K03701]
  uvrB (K0O64_17430): excinuclease ABC subunit B [K03702]
  uvrC (K0O64_13170): excinuclease ABC subunit UvrC [K03703]
  K0O64_07795: ATP-dependent helicase [K03657; EC 5.6.2.4]
  K0O64_07830: ATP-dependent DNA helicase UvrD2 [K03657; EC 5.6.2.4]
  pcrA (K0O64_23740): DNA helicase PcrA [K03657; EC 5.6.2.4]
  polA (K0O64_17470): DNA polymerase I [K02335; EC 2.7.7.7]
  ligA (K0O64_09620): NAD-dependent DNA ligase LigA [K01972; EC 6.5.1.2]
  K0O64_24440: DEAD/DEAH box helicase [K10843; EC 5.6.2.4]
